Organism: Cardamine hirsuta
Source: MapMan bin assignment (PLAZA 5.0)

Genes assigned to this bin (1):
- CARHR170110

MapMan bin: Multi-process regulation > phosphatidylinositol and inositol phosphate system > degradation > SAC phosphoinositide phosphatase activities > SAC-group-III phosphoinositide phosphatase
Identifier: 27.5.2.7.3
Parent bin: Multi-process regulation > phosphatidylinositol and inositol phosphate system > degradation > SAC phosphoinositide phosphatase activities
